(R)-pantothenate biosynthesis in Lacunisphaera limnophila

Class: Cofactor biosynthesis. Proteins placed by automatic annotation (unreviewed entries).

Sub-pathway: (R)-pantoate from 3-methyl-2-oxobutanoate
Step 1 of 2: 3-methyl-2-oxobutanoate hydroxymethyltransferase (EC 2.1.2.11). Genes: panB (Verru16b_01844, A0A1D8AVA3)
  (6R)-5,10-methylene-5,6,7,8-tetrahydrofolate + 3-methyl-2-oxobutanoate + H2O = 2-dehydropantoate + (6S)-5,6,7,8-tetrahydrofolate [RHEA:11824]
Step 2 of 2: 2-dehydropantoate 2-reductase (EC 1.1.1.169). Genes: panE_1 (Verru16b_00657, A0A1D8ART0), panE_2 (Verru16b_01435, A0A1D8AU10)
  (R)-pantoate + NADP(+) = 2-dehydropantoate + NADPH + H(+) [RHEA:16233]

Sub-pathway: beta-alanine from L-aspartate
Step 1 of 1: aspartate 1-decarboxylase (EC 4.1.1.11). Genes: panD (Verru16b_01848, A0A1D8AV59)
  L-aspartate + H(+) = beta-alanine + CO2 [RHEA:19497]

Sub-pathway: (R)-pantothenate from (R)-pantoate and beta-alanine
Step 1 of 1: pantoate--beta-alanine ligase (AMP-forming) (EC 6.3.2.1). Genes: panC_1 (Verru16b_00658, A0A1D8ARV0), panC_2 (Verru16b_01845, A0A1D8AV51)
  (R)-pantoate + beta-alanine + ATP = (R)-pantothenate + AMP + diphosphate + H(+) [RHEA:10912]
